1,6-anhydro-N-acetylmuramate degradation in Micromonospora kangleipakensis

Class: Amino-sugar metabolism. Proteins placed by automatic annotation (unreviewed entries).

Member: anhydro-N-acetylmuramic acid kinase (EC 2.7.1.170). Genes: anmK (EV384_2620, A0A4Q8B8Y3)
  1,6-anhydro-N-acetyl-beta-muramate + ATP + H2O = N-acetyl-D-muramate 6-phosphate + ADP + H(+) [RHEA:24952]
